RNA degradation - Cucurbita maxima (winter squash)
KEGG pathway cmax03018
Organism: Cucurbita maxima (winter squash) (Eukaryotes > Plants > Eudicots > Cucumber family)
Genes are placed on KEGG's reference pathway by orthology. The organism may not use every step.
Class: Genetic Information Processing > Folding, sorting and degradation

## Interactions and regulation (reference wiring, genes placed by orthology)
- Key: -> activation, -| inhibition, => induced expression, =| repressed expression, --- binding, -+- dissociation, ..> indirect effect, -/- lost interaction, ... state change.
- 111485963 [PABPC] group (111485963 [PABPC], 111487196 [PABPC], 111481806 [PABPC], 111482906 [PABPC], 111488418 [PABPC], 111497873 [PABPC], 111479219 [PABPC], 111471037 [PABPC], 111488949 [PABPC]) -> 111474351 [CNOT7_8] group (111474351 [CNOT7_8], 111466603 [CNOT7_8], 111491945 [CNOT7_8], 111467089 [CNOT7_8], 111467090 [CNOT7_8], 111467091 [CNOT7_8], 111475640 [CNOT7_8], 111490755 [CNOT7_8], 111492035 [CNOT7_8], 111496296 [CNOT7_8], 111496297 [CNOT7_8], 111469631 [CNOT7_8], 111469633 [CNOT7_8], 111469634 [CNOT7_8], 111469635 [CNOT7_8], 111469636 [CNOT7_8])

## Genes
- 111472912: exosome complex component CSL4 [K07573]
- 111485537: exosome complex component CSL4-like [K07573]
- 111490943: exosome complex component RRP4 homolog [K03679]
- 111467017: exosome complex component RRP4 homolog isoform X1 [K03679]
- 111485670: putative exosome complex component rrp40 [K03681]
- 111471933: putative exosome complex component rrp40 [K03681]
- 111467240: exosome complex component RRP43 [K12586]
- 111483981: exosome complex component RRP41-like [K12587]
- 111486098: exosome complex component RRP42 [K12589]
- 111485363: exosome complex component RRP41 homolog [K11600]
- 111496308: exosome complex exonuclease RRP46 homolog [K12590]
- 111485448: exosome complex component RRP45A-like [K03678]
- 111470918: exosome complex exonuclease RRP44 homolog A-like [K12585; EC 3.1.13.-]
- 111485938: exosome complex exonuclease RRP44 homolog A-like [K12585; EC 3.1.13.-]
- 111478169: protein RRP6-like 2 [K12591; EC 3.1.13.-]
- 111465918: protein RRP6-like 2 [K12591; EC 3.1.13.-]
- 111480869: nuclear nucleic acid-binding protein C1D-like [K12592]
- 111476708: nuclear nucleic acid-binding protein C1D-like [K12592]
- 111484532: uncharacterized protein LOC111484532 isoform X1 [K12593]
- 111499887: uncharacterized protein LOC111499887 [K12593]
- 111476864: non-canonical poly(A) RNA polymerase PAPD5 [K03514; EC 2.7.7.19]
- 111499210: DExH-box ATP-dependent RNA helicase DExH9-like [K12598; EC 5.6.2.6]
- 111491727: DExH-box ATP-dependent RNA helicase DExH10 [K12598; EC 5.6.2.6]
- 111494259: DExH-box ATP-dependent RNA helicase DExH9-like isoform X1 [K12598; EC 5.6.2.6]
- 111492717: DExH-box ATP-dependent RNA helicase DExH11 isoform X1 [K12599; EC 5.6.2.6]
- 111474469: tetratricopeptide repeat protein SKI3 isoform X1 [K12600]
- 111485231: WD repeat-containing protein VIP3 [K12602]
- 111498636: carbon catabolite repressor protein 4 homolog 1-like [K12603; EC 3.1.13.4]
- 111477068: carbon catabolite repressor protein 4 homolog 4 isoform X1 [K12603; EC 3.1.13.4]
- 111467175: carbon catabolite repressor protein 4 homolog 1-like [K12603; EC 3.1.13.4]
- 111481600: carbon catabolite repressor protein 4 homolog 1-like [K12603; EC 3.1.13.4]
- 111479079: CCR4-NOT transcription complex subunit 1-like [K12604]
- 111472871: CCR4-NOT transcription complex subunit 1-like [K12604]
- 111499941: probable NOT transcription complex subunit VIP2 isoform X1 [K12605]
- 111499942: probable NOT transcription complex subunit VIP2 isoform X1 [K12605]
- 111484450: probable NOT transcription complex subunit VIP2 isoform X1 [K12605]
- 111472846: general negative regulator of transcription subunit 3-like isoform X1 [K12580]
- 111470829: CCR4-NOT transcription complex subunit 3-like isoform X1 [K12580]
- 111499922: uncharacterized protein LOC111499922 isoform X1 [K10643; EC 2.3.2.27]
- 111484418: uncharacterized protein LOC111484418 isoform X1 [K10643; EC 2.3.2.27]
- 111474351: putative CCR4-associated factor 1 homolog 8 [K12581]
- 111466603: probable CCR4-associated factor 1 homolog 11 [K12581]
- 111491945: probable CCR4-associated factor 1 homolog 7 [K12581]
- 111467089: putative CCR4-associated factor 1 homolog 8 [K12581]
- 111467090: putative CCR4-associated factor 1 homolog 8 [K12581]
- 111467091: putative CCR4-associated factor 1 homolog 8 [K12581]
- 111475640: putative CCR4-associated factor 1 homolog 8 [K12581]
- 111490755: probable CCR4-associated factor 1 homolog 11 [K12581]
- 111492035: probable CCR4-associated factor 1 homolog 7 [K12581]
- 111496296: probable CCR4-associated factor 1 homolog 7 [K12581]
- 111496297: probable CCR4-associated factor 1 homolog 7 [K12581]
- 111469631: putative CCR4-associated factor 1 homolog 8 [K12581]
- 111469633: putative CCR4-associated factor 1 homolog 8 [K12581]
- 111469634: putative CCR4-associated factor 1 homolog 8 [K12581]
- 111469635: putative CCR4-associated factor 1 homolog 8 [K12581]
- 111469636: putative CCR4-associated factor 1 homolog 8 [K12581]
- 111476995: CCR4-NOT transcription complex subunit 9-like [K12606]
- 111480635: CCR4-NOT transcription complex subunit 9-like [K12606]
- 111468239: CCR4-NOT transcription complex subunit 9-like isoform X1 [K12606]
- 111485113: CCR4-NOT transcription complex subunit 10-like [K12607]
- 111465199: CCR4-NOT transcription complex subunit 10-like isoform X1 [K12607]
- 111488216: ABC transporter I family member 19-like [K12608]
- 111467898: ABC transporter I family member 20 [K12608]
- 111482572: DExH-box ATP-dependent RNA helicase DExH6-like isoform X1 [K14442; EC 5.6.2.6]
- 111484381: DExH-box ATP-dependent RNA helicase DExH5, mitochondrial isoform X1 [K14442; EC 5.6.2.6]
- 111481566: DExH-box ATP-dependent RNA helicase DExH1 isoform X1 [K14442; EC 5.6.2.6]
- 111478616: DExH-box ATP-dependent RNA helicase DExH6 isoform X1 [K14442; EC 5.6.2.6]
- 111487514: DExH-box ATP-dependent RNA helicase DExH3 [K14442; EC 5.6.2.6]
- 111484880: DExH-box ATP-dependent RNA helicase DExH3 [K14442; EC 5.6.2.6]
- 111492128: uncharacterized CRM domain-containing protein At3g25440, chloroplastic isoform X1 [K01148; EC 3.1.13.4]
- 111500250: poly(A)-specific ribonuclease PARN isoform X1 [K01148; EC 3.1.13.4]
- 111488047: poly(A)-specific ribonuclease PARN-like isoform X1 [K01148; EC 3.1.13.4]
- 111485963: polyadenylate-binding protein 2 [K13126]
- 111487196: polyadenylate-binding protein 3 [K13126]
- 111481806: LOW QUALITY PROTEIN: polyadenylate-binding protein 7-like [K13126]
- 111482906: polyadenylate-binding protein 8-like [K13126]
- 111488418: 30S ribosomal protein 2, chloroplastic-like [K13126]
- 111497873: 30S ribosomal protein 2, chloroplastic-like [K13126]
- 111479219: polyadenylate-binding protein 2-like [K13126]
- 111471037: polyadenylate-binding protein 2-like [K13126]
- 111488949: polyadenylate-binding protein 3-like [K13126]
- 111471227: mRNA-decapping enzyme-like protein [K12611; EC 3.-.-.-]
- 111478890: mRNA-decapping enzyme-like protein [K12611; EC 3.-.-.-]
- 111477819: mRNA-decapping enzyme subunit 2-like [K12613; EC 3.6.1.62]
- 111487274: mRNA-decapping enzyme subunit 2-like [K12613; EC 3.6.1.62]
- 111474365: DEAD-box ATP-dependent RNA helicase 8-like [K12614; EC 5.6.2.7]
- 111479694: DEAD-box ATP-dependent RNA helicase 8-like [K12614; EC 5.6.2.7]
- 111473290: DEAD-box ATP-dependent RNA helicase 8-like [K12614; EC 5.6.2.7]
- 111500222: enhancer of mRNA-decapping protein 4 [K12616]
- 111480345: uncharacterized protein LOC111480345 isoform X1 [K12617]
- 111477015: protein PAT1 homolog 1-like [K12617]
- 111482634: uncharacterized protein LOC111482634 [K12617]
- 111478876: protein PAT1 homolog 1-like [K12617]
- 111471845: 5'-3' exoribonuclease 3 [K12619; EC 3.1.13.-]
- 111494305: sm-like protein LSM1B [K12620]
- 111488744: sm-like protein LSM1B [K12620]
- 111480024: sm-like protein LSM1B [K12620]
- 111491131: sm-like protein LSM2 [K12621]
- 111466963: sm-like protein LSM2 [K12621]
- 111487342: sm-like protein LSM3A [K12622]
- 111489789: sm-like protein LSM3A [K12622]
- 111474057: sm-like protein LSM4 isoform X1 [K12623]
- 111480701: sm-like protein LSM4 isoform X1 [K12623]
- 111466899: sm-like protein LSM5 [K12624]
- 111491087: sm-like protein LSM5 [K12624]
- 111485552: uncharacterized protein LOC111485552 [K12625]
- 111473750: U6 snRNA-associated Sm-like protein LSm6 [K12625]
- 111482381: sm-like protein LSM7 [K12626]
- 111493122: sm-like protein LSM7 [K12626]
- 111490340: sm-like protein LSM8 [K12627]
- 111477992: enolase [K01689; EC 4.2.1.11]
- 111482586: enolase 2-like [K01689; EC 4.2.1.11]
- 111471203: enolase-like [K01689; EC 4.2.1.11]
- 111493370: cytosolic enolase 3 [K01689; EC 4.2.1.11]
- 111465484: enolase 1, chloroplastic [K01689; EC 4.2.1.11]
- 111486364: polyribonucleotide nucleotidyltransferase 2, mitochondrial [K00962; EC 2.7.7.8]
- 111482241: probable polyribonucleotide nucleotidyltransferase 1, chloroplastic [K00962; EC 2.7.7.8]
- 111465921: uncharacterized protein LOC111465921 [K03654; EC 5.6.2.4]
- 111485178: ATP-dependent 6-phosphofructokinase 3-like [K00850; EC 2.7.1.11]
- 111492688: ATP-dependent 6-phosphofructokinase 3-like [K00850; EC 2.7.1.11]
- 111482815: ATP-dependent 6-phosphofructokinase 5, chloroplastic-like [K00850; EC 2.7.1.11]
- 111478077: ATP-dependent 6-phosphofructokinase 2 [K00850; EC 2.7.1.11]
- 111498337: ATP-dependent 6-phosphofructokinase 7-like isoform X1 [K00850; EC 2.7.1.11]
- 111486396: ATP-dependent 6-phosphofructokinase 4, chloroplastic-like [K00850; EC 2.7.1.11]
- 111469242: ATP-dependent 6-phosphofructokinase 5, chloroplastic-like [K00850; EC 2.7.1.11]
- 111494001: heat shock 70 kDa protein, mitochondrial-like [K04043]
- 111483457: heat shock 70 kDa protein, mitochondrial [K04043]
- 111466600: ruBisCO large subunit-binding protein subunit beta, chloroplastic [K04077; EC 5.6.1.7]
- 111484957: ruBisCO large subunit-binding protein subunit beta, chloroplastic-like [K04077; EC 5.6.1.7]
- 111488761: LOW QUALITY PROTEIN: chaperonin CPN60-like 2, mitochondrial [K04077; EC 5.6.1.7]
- 111499043: chaperonin CPN60-1, mitochondrial [K04077; EC 5.6.1.7]
- 111498113: chaperonin CPN60-2, mitochondrial-like [K04077; EC 5.6.1.7]
- 111494740: chaperonin CPN60-2, mitochondrial [K04077; EC 5.6.1.7]
- 111467722: chaperonin 60 subunit beta 4, chloroplastic-like [K04077; EC 5.6.1.7]
